Lipoprotein biosynthesis (diacylglyceryl transfer) in Mesobacillus foraminis

Class: Protein modification. Proteins placed by automatic annotation (unreviewed entries).

Member: phosphatidylglycerol--prolipoprotein diacylglyceryl transferase (EC 2.5.1.145). Genes: lgt (EV146_103320, A0A4R2BI38)
  L-cysteinyl-[prolipoprotein] + a 1,2-diacyl-sn-glycero-3-phospho-(1'-sn-glycerol) = an S-1,2-diacyl-sn-glyceryl-L-cysteinyl-[prolipoprotein] + sn-glycerol 1-phosphate + H(+) [RHEA:56712]
